Pathway: alpha-Linolenic acid metabolism - Achromobacter aegrifaciens
KEGG pathway aaeg00592
Organism: Achromobacter aegrifaciens (Prokaryotes > Bacteria > Betaproteobacteria > Achromobacter)
Derived from the reference map by orthology, which does not show that the pathway is active here.
Class: Metabolism > Lipid metabolism

## Reactions
- 3-Oxo-OPC8-CoA => OPC6-CoA. OPC6-CoA + Acetyl-CoA <=> CoA + 3-Oxo-OPC8-CoA (R07891, EC 2.3.1.16). Catalysed by acetyl-CoA acyltransferase: RA224_10575, RA224_13395, RA224_14765, RA224_15020.
- 3-Oxo-OPC6-CoA => OPC4-CoA. OPC4-CoA + Acetyl-CoA <=> CoA + 3-Oxo-OPC6-CoA (R07895, EC 2.3.1.16). Catalysed by acetyl-CoA acyltransferase: RA224_10575, RA224_13395, RA224_14765, RA224_15020.
- 3-Oxo-OPC4-CoA => (+)-7-Isojasmonic acid CoA. (+)-7-Isojasmonic acid CoA + Acetyl-CoA <=> CoA + 3-Oxo-OPC4-CoA (R07899, EC 2.3.1.16). Catalysed by acetyl-CoA acyltransferase: RA224_10575, RA224_13395, RA224_14765, RA224_15020.
